Microtubule-dependent trafficking of connexons from Golgi to the plasma membrane

Organism: Xenopus tropicalis
Source: Reactome R-XTR-190840

Inferred computationally, by protein orthology, from the curated human pathway; names of forms and residue numbers follow that pathway's proteins.

PMID: 12149451, 9841901

Parent pathway: Transport of connexons to the plasma membrane

Steps in order:

(1) Budding of connexon-containing transport vesicles from the Golgi
Equation: Connexin 43 connexon [Golgi membrane] → Connexin 43 connexon in Golgi transport vesicle [Golgi-associated vesicle membrane]
Where:
  Connexin 43 connexon = complex of 6 GJA1
  Connexin 43 connexon in Golgi transport vesicle = complex of 6 GJA1
PMID: 12149451
Next: step 2

(2) Association of Golgi transport vesicles with microtubules
Equation: Connexin 43 connexon in Golgi transport vesicle [Golgi-associated vesicle membrane] + Microtubule [cytosol] → connexons in Golgi transport vesicle docked to microtubules [Golgi-associated vesicle membrane]
Where:
  Microtubule = complex of 13 Microtubule protofilament
  connexons in Golgi transport vesicle docked to microtubules = complex of Connexin 43 connexon in Golgi transport vesicle, Microtubule
PMID: 12149451, 15033576, 9841901, 17289573

Genes (1): gja1